Spermidine biosynthesis in Halopenitus malekzadehii

Class: Amine and polyamine biosynthesis. Proteins placed by automatic annotation (unreviewed entries).

Sub-pathway: spermidine from putrescine
Step 1 of 1: spermidine synthase (EC 2.5.1.16). Genes: speE (SAMN05192561_102175, A0A1H6ICP6)
  S-adenosyl 3-(methylsulfanyl)propylamine + putrescine = S-methyl-5'-thioadenosine + spermidine + H(+) [RHEA:12721]
